Organism: Salipiger mucosus DSM 16094. Proteins placed by automatic annotation (unreviewed entries).

Member: glycerol-3-phosphate dehydrogenase [NAD(P)(+)] (EC 1.1.1.94); glycerol-3-phosphate dehydrogenase (NAD(+)) (EC 1.1.1.8). Genes: gpsA (Salmuc_03983, S9QEM0)
  sn-glycerol 3-phosphate + NAD(+) = dihydroxyacetone phosphate + NADH + H(+) [RHEA:11092]
  sn-glycerol 3-phosphate + NADP(+) = dihydroxyacetone phosphate + NADPH + H(+) [RHEA:11096]
Member: glycerol-3-phosphate dehydrogenase [NAD(P)(+)] (EC 1.1.1.94). Genes: Salmuc_05256 (S9QSA5)
  sn-glycerol 3-phosphate + NADP(+) = dihydroxyacetone phosphate + NADPH + H(+) [RHEA:11096]

Pathway: glycerophospholipid metabolism (membrane lipid metabolism) in Salipiger mucosus DSM 16094.
